Geraniol degradation in Mycobacterium canettii (strain CIPT 140010059)
Subsystem of Path2Models BMID000000142031, a genome-scale metabolic model of Mycobacterium canettii (strain CIPT 140010059). It holds 7 reactions and 24 genes.
The model assigns no subsystems; reactions are grouped by the KEGG pathway of their KEGG reaction, so a group may be only a fragment of its pathway. Arrows are two-way because the pipeline did not curate directions.

reaction | equation | compartment | EC | gene rule | PMID
MNXR17832_i: 3-hydroxy-5-methylhex-4-enoyl-CoA hydro-lyase | H2O + (2E)-5-methylhexa-2,4-dienoyl-CoA ⇌ 3-hydroxy-5-methylhex-4-enoyl-CoA | intracellular | 4.2.1.-, 4.2.1.17 | MCAN_RS01205 or MCAN_RS02360 or MCAN_RS03260 or MCAN_RS03495 or MCAN_RS03505 or fadB or MCAN_RS04725 or MCAN_RS05105 or MCAN_RS05685 or MCAN_RS05690 or MCAN_RS06085 or MCAN_RS06090 or MCAN_RS07835 or MCAN_RS10175 or MCAN_RS13245 or MCAN_RS14215 or MCAN_RS15000 or MCAN_RS16115 or MCAN_RS17885 or MCAN_34001 or MCAN_RS18520 or echA20 or MCAN_RS19945 | -
MNXR17833_i: 3-hydroxy-5-methylhex-4-enoyl-CoA:NAD+ oxidoreductase | H(+) + NADH(2-) + 5-methyl-3-oxo-4-hexenoyl-CoA ⇌ 3-hydroxy-5-methylhex-4-enoyl-CoA + NAD(+) | intracellular | 1.1.1.35 | fadB | -
MNXR17827_i: R08087 | H2O + (R)-(+)-citronellal + NAD(+) ⇌ H(+) + H(+) + NADH(2-) + citronellate | intracellular | 1.2.1.- | MCAN_RS17065 | -
MNXR17835_i: R08096 | H2O + (S)-(-)-citronellal + NAD(+) ⇌ H(+) + H(+) + NADH(2-) + citronellate | intracellular | 1.2.1.- | MCAN_RS17065 | -
MNXR61377_i: alcohol dehydrogenase [NAD(P)+] | (R)-(+)-citronellol + NAD(+) ⇌ H(+) + NADH(2-) + (R)-(+)-citronellal | intracellular | 1.1.1.- | MCAN_RS17065 | -
MNXR17824_i: R08084 | H(+) + (R)-(+)-citronellal + NADPH ⇌ NADP(+) + (R)-(+)-citronellol | intracellular | 1.1.1.183 | MCAN_RS17065 | -
MNXR61378_i: alcohol dehydrogenase [NAD(P)+] | H(+) + NADH(2-) + (S)-(-)-citronellal ⇌ NAD(+) + (S)-(-)-citronellol | intracellular | 1.1.1.- | MCAN_RS17065 | -

Genes: fadB, MCAN_RS01205, MCAN_RS02360, MCAN_RS03260, MCAN_RS03495, MCAN_RS03505, MCAN_RS04725, MCAN_RS05105, MCAN_RS05685, MCAN_RS05690, MCAN_RS06085, MCAN_RS06090, MCAN_RS07835, MCAN_RS10175, MCAN_RS13245, MCAN_RS14215, MCAN_RS15000, MCAN_RS16115, MCAN_RS17885, MCAN_34001, MCAN_RS18520, echA20, MCAN_RS19945, MCAN_RS17065